Organism: Edaphobacter modestus. Proteins placed by automatic annotation (unreviewed entries).

Sub-pathway: acetoacetate and fumarate from L-phenylalanine
Step 4 of 6: homogentisate 1,2-dioxygenase (EC 1.13.11.5). Genes: hmgA (BDD14_0397, A0A4Q7YNT3)
  homogentisate + O2 = 4-maleylacetoacetate + H(+) [RHEA:15449]

Not placed at a step:
Other members. Genes: BDD14_0395 (A0A4Q7YNY0)

Pathway: L-phenylalanine degradation (amino-acid degradation) in Edaphobacter modestus.
